Organism: Spirodela polyrhiza
Source: MapMan bin assignment (MapMan store resource 545)

Genes assigned to this bin (2):
- spipo6g0058400
- spipo29g0013100

MapMan bin: Secondary metabolism > phenolics > p-coumaroyl-CoA biosynthesis > cinnamate 4-hydroxylase (C4H)
Identifier: 9.2.1.2
Parent bin: Secondary metabolism > phenolics > p-coumaroyl-CoA biosynthesis
